Organism: Oryza sativa Kitaake
Source: MapMan bin assignment (PLAZA 5.0)

Tryptophan aminotransferase (2):
OsKitaake01g049100, OsKitaake05g051300

Flavin-dependent monooxygenase (14):
OsKitaake01g259500, OsKitaake01g314500, OsKitaake01g087800, OsKitaake11g068400, OsKitaake11g068800, OsKitaake04g012000, OsKitaake12g144600, OsKitaake02g120300, OsKitaake05g235100, OsKitaake03g048300, OsKitaake01g123300, OsKitaake12g061000, OsKitaake07g122000, OsKitaake01g123500

MapMan bin: Phytohormone action > auxin > biosynthesis > indole-3-pyruvic acid (IPyA) pathway
Identifier: 11.2.1.1
Parent bin: Phytohormone action > auxin > biosynthesis
Child terms with annotated genes: Phytohormone action > auxin > biosynthesis > indole-3-pyruvic acid (IPyA) pathway > tryptophan aminotransferase (2); Phytohormone action > auxin > biosynthesis > indole-3-pyruvic acid (IPyA) pathway > flavin-dependent monooxygenase (YUCCA) (14)
